Cytoskeleton organisation > microtubular network > microtubule dynamics > microtubule growth pause state regulator (SPR2)
Coffea canephora, MapMan bin assignment (PLAZA 5.0)

Identifier: 20.1.5.3
Parent bin: Cytoskeleton organisation > microtubular network > microtubule dynamics

Genes assigned to this bin (1):
- Cc05_g13520
